Prion disease - Callithrix jacchus (white-tufted-ear marmoset)
KEGG pathway cjc05020
Organism: Callithrix jacchus (white-tufted-ear marmoset) (Eukaryotes > Animals > Mammals > Primates)
Genes are placed on KEGG's reference pathway by orthology. The organism may not use every step.
Class: Human Diseases > Neurodegenerative disease

Prion diseases, also termed transmissible spongiform encephalopathies (TSEs), are a group of fatal neurodegenerative diseases that affect humans and a number of other animal species. The etiology of these diseases is thought to be associated with the conversion of a normal protein, PrPC, into an infectious, pathogenic form, PrPSc. The conversion is induced by prion infections (for example, variant Creutzfeldt-Jakob disease (vCJD), iatrogenic CJD, Kuru), mutations (familial CJD, Gerstmann-Straussler-Scheinker syndrome, fatal familial insomnia (FFI)) or unknown factors (sporadic CJD (sCJD)), and is thought to occur after PrPC has reached the plasma membrane or is re-internalized for degradation. The PrPSc form shows greater protease resistance than PrPC and accumulates in affected individuals, often in the form of extracellular plaques. Pathways that may lead to neuronal death comprise oxidative stress, regulated activation of complement, ubiquitin-proteasome and endosomal-lysosomal systems, synaptic alterations and dendritic atrophy, corticosteroid response, and endoplasmic reticulum stress. In addition, the conformational transition could lead to the lost of a beneficial activity of the natively folded protein, PrPC.

Interactions and regulation (reference wiring, genes placed by orthology):
* Key: -> activation, -| inhibition, => induced expression, =| repressed expression, --- binding, -+- dissociation, ..> indirect effect, -/- lost interaction, ... state change.
* PRNP ... PRNP
* PRNP --- NCAM1/NCAM2; LAMC1
* PRNP -> STIP1; FYN
* PRNP -> SOD1 (indirect effect)
* PRNP -| BAX (indirect effect)
* STIP1 -> 3',5'-Cyclic AMP
* 3',5'-Cyclic AMP -> PRKACG group (PRKACG, PRKACA, PRKACB, 100407753 [PKA], 100408115 [PKA], 100409206 [PKA], 118151333 [PKA])
* PRNP --- HSPA5
* Calcium cation -> PPP3CA group (PPP3CA, PPP3CC, PPP3CB, PPP3R1, PPP3R2)
* PPP3CA group -> BAD (dephosphorylation)
* PRNP -| HSPA5
* PRNP -> RYR1/RYR2/RYR3; ITPR1/ITPR2/100390843 [ITPR3] (indirect effect)
* HSPA5 -| EIF2AK3
* EIF2AK3 -> EIF2S1
* EIF2S1 -> ATF4
* ATF4 => DDIT3/103794361 [DDIT3]
* PRNP -| CACNA1B group (CACNA1B, CACNA1C, CACNA1D, CACNA1F, CACNA1S)
* PRNP -| the complex of PSMA6 group (PSMA6, PSMA2, PSMA4, PSMA7, PSMA8, PSMA5, PSMA1, PSMA3, PSMB6, PSMB7, PSMB3, PSMB2, PSMB5, PSMB1, PSMB4, 108590111 [PSMA6], 100388032 [PSMA3]) + PSMC2 group (PSMC2, PSMC1, PSMC4, PSMC6, PSMC3, PSMC5, PSMD2, PSMD1, PSMD3, PSMD9, PSMD12, PSMD11, PSMD6, PSMD7, PSMD13, PSMD4, PSMD14, PSMD8, ADRM1, SEM1, 100402042 [PSMC6], 100395546 [PSMD1], 100387732 [PSMD12], 100404346 [PSMD14])
* APAF1 -> CASP9
* CASP9 -> CASP3
* CYCS group (CYCS, 100406761 [CYC], 100413276 [CYC], 108588095 [CYC], 108591932 [CYC], 108591937 [CYC], 108592162 [CYC], 108593648 [CYC], 108593819 [CYC], 108593835 [CYC]) -> CASP9
* PRNP ... PRNP
* PRNP ... PRNP
* PRNP -> NOTCH1 (indirect effect)
* PRNP -> CAV1/CAV2/CAV3
* CAV1/CAV2/CAV3 -> FYN
* FYN -> PIK3CB group (PIK3CB, PIK3CD, PIK3CA, PIK3R1, PIK3R2, PIK3R3)
* PIK3CB group -> PRKCD
* PRKCD -> the complex of CYBB + CYBA + NCF1 + NCF2 + RAC1/RAC2/100895294 [RAC1] + NCF4
* the complex of CYBB + CYBA + NCF1 + NCF2 + RAC1/RAC2/100895294 [RAC1] + NCF4 -> MAPK1/MAPK3
* the complex of CYBB + CYBA + NCF1 + NCF2 + RAC1/RAC2/100895294 [RAC1] + NCF4 -> Hydrogen peroxide/Superoxide
* MAPK1/MAPK3 -> CREB1 group (CREB1, ATF2, ATF4, CREB3L3, CREB3L1, CREB3, CREB3L2, CREB3L4, CREB5, ATF6B)
* CREB1 group => EGR1
* EGR1 => CCL5
* PRNP -> GSK3B; CSNK2A2 group (CSNK2A2, CSNK2A1, CSNK2B, 100895978 [CSNK2B])
* CSNK2A2 group -| KIF5A group (KIF5A, KIF5B, KIF5C, KLC4, KLC2, KLC1, KLC3) (phosphorylation)
* GSK3B -| KIF5A group (phosphorylation)

Genes:
* SDHA (100400483): succinate dehydrogenase [ubiquinone] flavoprotein subunit, mitochondrial [K00234; EC 1.3.5.1]
* SDHB (100403702): succinate dehydrogenase [ubiquinone] iron-sulfur subunit, mitochondrial [K00235; EC 1.3.5.1]
* SDHC (100386976): succinate dehydrogenase cytochrome b560 subunit, mitochondrial [K00236]
* SDHD (100413949): succinate dehydrogenase [ubiquinone] cytochrome b small subunit, mitochondrial isoform X1 [K00237]
* 103788262: succinate dehydrogenase (ubiquinone) membrane anchor subunit [K00237]
* UQCRFS1 (100395443): cytochrome b-c1 complex subunit Rieske, mitochondrial [K00411; EC 7.1.1.8]
* CYTB (22203912): cytochrome b [K00412]
* CYC1 (100404483): cytochrome c1, heme protein, mitochondrial [K00413]
* UQCRC1 (100413740): cytochrome b-c1 complex subunit 1, mitochondrial isoform X2 [K00414]
* UQCRC2 (100389097): cytochrome b-c1 complex subunit 2, mitochondrial isoform X3 [K00415]
* UQCRH (100406481): ubiquinol-cytochrome c reductase subunit 6 [K00416]
* UQCRB (100411008): ubiquinol-cytochrome c reductase subunit 7 [K00417]
* UQCRQ (100405068): cytochrome b-c1 complex subunit 8 [K00418]
* 100407794: ubiquinol-cytochrome c reductase subunit 9 [K00419]
* UQCR10 (100413619): cytochrome b-c1 complex subunit 9 [K00419]
* 118143847: ubiquinol-cytochrome c reductase subunit 9 [K00419]
* UQCR11 (118151171): ubiquinol-cytochrome c reductase subunit 10 [K00420]
* PIK3CB (100391655): phosphatidylinositol 4,5-bisphosphate 3-kinase catalytic subunit beta isoform isoform X2 [K00922; EC 2.7.1.153]
* PIK3CD (100398849): phosphatidylinositol 4,5-bisphosphate 3-kinase catalytic subunit delta isoform isoform X1 [K00922; EC 2.7.1.153]
* PIK3CA (100403494): phosphatidylinositol 4,5-bisphosphate 3-kinase catalytic subunit alpha isoform [K00922; EC 2.7.1.153]
* APAF1 (100403825): apoptotic protease-activating factor 1 isoform X1 [K02084]
* ATP8 (22203904): ATP synthase F0 subunit 8 [K02125]
* ATP6 (22203905): ATP synthase F0 subunit 6 [K02126]
* ATP5PB (100392086): ATP synthase F(0) complex subunit B1, mitochondrial [K02127]
* 100388191: F-type H+-transporting ATPase subunit c [K02128]
* 100396282: F-type H+-transporting ATPase subunit c [K02128]
* ATP5MC1 (100396895): ATP synthase F(0) complex subunit C1, mitochondrial isoform X1 [K02128]
* 100407737: F-type H+-transporting ATPase subunit c [K02128]
* 100412417: F-type H+-transporting ATPase subunit c [K02128]
* ATP5MC3 (100412960): ATP synthase F(0) complex subunit C3, mitochondrial [K02128]
* 103792298: F-type H+-transporting ATPase subunit c [K02128]
* ATP5MC2 (118144241): ATP synthase F(0) complex subunit C2, mitochondrial [K02128]
* ATP5PF (100411036): ATP synthase-coupling factor 6, mitochondrial isoform X2 [K02131]
* 100894898: F-type H+-transporting ATPase subunit 6 [K02131]
* ATP5F1A (100395383): ATP synthase subunit alpha, mitochondrial [K02132]
* 118148334: F-type H+-transporting ATPase subunit alpha [K02132]
* ATP5F1B (100394984): ATP synthase subunit beta, mitochondrial [K02133; EC 7.1.2.2]
* LOC100401662 (100401662): ATP synthase subunit beta, mitochondrial [K02133; EC 7.1.2.2]
* ATP5F1D (100391539): ATP synthase subunit delta, mitochondrial [K02134]
* ATP5F1E (100409961): ATP synthase subunit epsilon, mitochondrial [K02135]
* ATP5F1C (100388706): ATP synthase subunit gamma, mitochondrial isoform X1 [K02136]
* 108588397: F-type H+-transporting ATPase subunit gamma [K02136]
* ATP5PO (103789634): ATP synthase subunit O, mitochondrial isoform X1 [K02137]
* 100390177: F-type H+-transporting ATPase subunit d [K02138]
* ATP5PD (100391094): ATP synthase subunit d, mitochondrial isoform X2 [K02138]
* 100407961: F-type H+-transporting ATPase subunit d [K02138]
* 118145167: F-type H+-transporting ATPase subunit d [K02138]
* LOC118150906 (118150906): F-type H+-transporting ATPase subunit d [K02138]
* LOC128928020 (128928020): F-type H+-transporting ATPase subunit d [K02138]
* LOC128930775 (128930775): F-type H+-transporting ATPase subunit d [K02138]
* 128930791: F-type H+-transporting ATPase subunit d [K02138]
* 128930903: F-type H+-transporting ATPase subunit d [K02138]
* BAD (100412880): bcl2-associated agonist of cell death isoform X2 [K02158]
* BAX (100391322): apoptosis regulator BAX isoform X1 [K02159]
* CASP3 (100387570): caspase-3 isoform X2 [K02187; EC 3.4.22.56]
* COX1 (22203902): cytochrome c oxidase subunit I [K02256; EC 7.1.1.9]
* COX2 (22203903): cytochrome c oxidase subunit II [K02261]
* COX3 (22203906): cytochrome c oxidase subunit III [K02262]
* 100389143: cytochrome c oxidase subunit 4 [K02263]
* COX4I1 (100404859): cytochrome c oxidase subunit 4 [K02263]
* COX4I2 (100407179): cytochrome c oxidase subunit 4 isoform 2, mitochondrial [K02263]
* COX5A (100401281): cytochrome c oxidase subunit 5a [K02264]
* 103795040: cytochrome c oxidase subunit 5a [K02264]
* COX5B (100412088): cytochrome c oxidase subunit 5b [K02265]
* COX6A2 (100393757): cytochrome c oxidase subunit 6A2, mitochondrial [K02266]
* 100412478: cytochrome c oxidase subunit 6a [K02266]
* 103792000: cytochrome c oxidase subunit 6a [K02266]
* 108588435: cytochrome c oxidase subunit 6a [K02266]
* COX6B1 (100390127): cytochrome c oxidase subunit 6b [K02267]
* COX6B2 (100390131): cytochrome c oxidase subunit 6B2 isoform X1 [K02267]
* 103789478: cytochrome c oxidase subunit 6b [K02267]
* COX7A2 (100389034): cytochrome c oxidase subunit 7a [K02270]
* COX7A2L (100409675): cytochrome c oxidase subunit 7a [K02270]
* COX7A1 (100412233): cytochrome c oxidase subunit 7a [K02270]
* 118148503: cytochrome c oxidase subunit 7a [K02270]
* COX7B (100390732): cytochrome c oxidase subunit 7b [K02271]
* COX7B2 (100414729): cytochrome c oxidase subunit 7B2, mitochondrial [K02271]
* 118153966: cytochrome c oxidase subunit 7b [K02271]
* COX7C (100415550): cytochrome c oxidase subunit 7c [K02272]
* 108587827: cytochrome c oxidase subunit 7c [K02272]
* 108590808: cytochrome c oxidase subunit 7c [K02272]
* 108591742: cytochrome c oxidase subunit 7c [K02272]
* 108593880: cytochrome c oxidase subunit 7c [K02272]
* 128932486: cytochrome c oxidase subunit 7c [K02272]
* COX8C (100385011): cytochrome c oxidase subunit 8C, mitochondrial [K02273]
* COX8A (100408082): cytochrome c oxidase subunit 8A, mitochondrial [K02273]
* NOTCH1 (103795708): neurogenic locus notch homolog protein 1 isoform X1 [K02599]
* PIK3R1 (100392639): phosphatidylinositol 3-kinase regulatory subunit alpha isoform X2 [K02649]
* PIK3R2 (100406689): phosphatidylinositol 3-kinase regulatory subunit beta [K02649]
* PIK3R3 (100414659): phosphatidylinositol 3-kinase regulatory subunit gamma isoform X2 [K02649]
* PSMA1 (100392716): proteasome subunit alpha type-1 [K02725; EC 3.4.25.1]
* PSMA2 (100402373): proteasome subunit alpha type-2 [K02726; EC 3.4.25.1]
* 100388032: proteasome subunit alpha type-3-like [K02727; EC 3.4.25.1]
* PSMA3 (100398028): proteasome subunit alpha type-3 isoform X1 [K02727; EC 3.4.25.1]
* PSMA4 (100386493): proteasome subunit alpha type-4 isoform X1 [K02728; EC 3.4.25.1]
* PSMA5 (100403566): proteasome subunit alpha type-5 isoform X1 [K02729; EC 3.4.25.1]
* PSMA6 (100895630): proteasome subunit alpha type-6 isoform X2 [K02730; EC 3.4.25.1]
* 108590111: proteasome subunit alpha type-6-like [K02730; EC 3.4.25.1]
* PSMA7 (100391324): proteasome subunit alpha type-7 [K02731; EC 3.4.25.1]
* PSMA8 (100406765): proteasome subunit alpha-type 8 [K02731; EC 3.4.25.1]
* PSMB1 (100404747): proteasome subunit beta type-1 [K02732; EC 3.4.25.1]
* PSMB2 (100385354): proteasome subunit beta type-2 [K02734; EC 3.4.25.1]
* PSMB3 (100402585): proteasome subunit beta type-3 [K02735; EC 3.4.25.1]
* PSMB4 (100388778): proteasome subunit beta type-4 [K02736; EC 3.4.25.1]
* PSMB5 (100394411): proteasome subunit beta type-5 isoform X1 [K02737; EC 3.4.25.1]
* PSMB6 (100390863): proteasome subunit beta type-6 isoform X1 [K02738; EC 3.4.25.1]
* PSMB7 (100386238): proteasome subunit beta type-7 [K02739; EC 3.4.25.1]
* PSMD2 (100399255): 26S proteasome non-ATPase regulatory subunit 2 [K03028]
* PSMD4 (100896765): 26S proteasome non-ATPase regulatory subunit 4 isoform X5 [K03029]
* PSMD14 (100394741): 26S proteasome non-ATPase regulatory subunit 14 isoform X1 [K03030]
* 100404346: 26S proteasome non-ATPase regulatory subunit 14-like [K03030]
* PSMD8 (100388798): 26S proteasome non-ATPase regulatory subunit 8 isoform X1 [K03031]
* PSMD1 (100394142): 26S proteasome non-ATPase regulatory subunit 1 isoform X1 [K03032]
* 100395546: 26S proteasome regulatory subunit N2 [K03032]
* PSMD3 (100412477): 26S proteasome non-ATPase regulatory subunit 3 [K03033]
* 100387732: 26S proteasome regulatory subunit N5 [K03035]
* PSMD12 (100403059): 26S proteasome non-ATPase regulatory subunit 12 isoform X1 [K03035]
* PSMD11 (100386531): 26S proteasome non-ATPase regulatory subunit 11 [K03036]
* PSMD6 (100414464): 26S proteasome non-ATPase regulatory subunit 6 [K03037]
* PSMD7 (100406192): 26S proteasome non-ATPase regulatory subunit 7 [K03038]
* PSMD13 (100415274): 26S proteasome non-ATPase regulatory subunit 13 isoform X1 [K03039]
* PSMC2 (100400663): 26S proteasome regulatory subunit 7 [K03061]
* PSMC1 (100389462): 26S proteasome regulatory subunit 4 [K03062]
* PSMC4 (100387347): LOW QUALITY PROTEIN: 26S proteasome regulatory subunit 6B [K03063]
* PSMC6 (100395251): 26S proteasome regulatory subunit 10B isoform X1 [K03064]
* 100402042: 26S proteasome regulatory subunit T4 [K03064]
* PSMC3 (100391982): 26S proteasome regulatory subunit 6A isoform X1 [K03065]
* PSMC5 (100392176): 26S proteasome regulatory subunit 8 isoform X1 [K03066]
* GSK3B (100387683): glycogen synthase kinase-3 beta isoform X1 [K03083; EC 2.7.11.26]
* CSNK2A2 (100388528): casein kinase II subunit alpha' isoform X1 [K03097; EC 2.7.11.1]
* CSNK2A1 (100414021): LOW QUALITY PROTEIN: casein kinase II subunit alpha [K03097; EC 2.7.11.1]
* CSNK2B (100401722): casein kinase II subunit beta isoform X1 [K03115]
* 100895978: LOW QUALITY PROTEIN: casein kinase II subunit beta [K03115]
* TNF (100397484): tumor necrosis factor [K03156]
* EIF2S1 (100399114): eukaryotic translation initiation factor 2 subunit 1 [K03237]
* HSPA8 (100389824): heat shock cognate 71 kDa protein isoform X1 [K03283]
* HSPA1L (100393753): heat shock 70 kDa protein 1-like [K03283]
* 100406069: heat shock 70 kDa protein 1A [K03283]
* HSPA1B (100407165): heat shock 70 kDa protein 1B [K03283]
* HSPA6 (100411854): heat shock 70 kDa protein 6 [K03283]
* ND1 (22203913): NADH dehydrogenase subunit 1 [K03878; EC 7.1.1.2]
* ND2 (22203901): NADH dehydrogenase subunit 2 [K03879; EC 7.1.1.2]
* ND3 (22203907): NADH dehydrogenase subunit 3 [K03880; EC 7.1.1.2]
* ND4 (22203909): NADH dehydrogenase subunit 4 [K03881; EC 7.1.1.2]
* ND4L (22203908): NADH dehydrogenase subunit 4L [K03882; EC 7.1.1.2]
* ND5 (22203910): NADH dehydrogenase subunit 5 [K03883; EC 7.1.1.2]
* ND6 (22203911): NADH dehydrogenase subunit 6 [K03884; EC 7.1.1.2]
* NDUFS1 (100413081): NADH-ubiquinone oxidoreductase 75 kDa subunit, mitochondrial isoform X2 [K03934; EC 7.1.1.2]
* NDUFS2 (100415319): NADH dehydrogenase [ubiquinone] iron-sulfur protein 2, mitochondrial [K03935; EC 7.1.1.2]
* NDUFS3 (100393702): NADH dehydrogenase [ubiquinone] iron-sulfur protein 3, mitochondrial isoform X1 [K03936; EC 7.1.1.2]
* NDUFS4 (100412322): NADH dehydrogenase [ubiquinone] iron-sulfur protein 4, mitochondrial isoform X1 [K03937]
* NDUFS5 (100398013): NADH dehydrogenase [ubiquinone] iron-sulfur protein 5 [K03938]
* 108590755: NADH dehydrogenase (ubiquinone) Fe-S protein 5 [K03938]
* NDUFS6 (100894557): NADH dehydrogenase [ubiquinone] iron-sulfur protein 6, mitochondrial [K03939]
* 128930923: NADH dehydrogenase (ubiquinone) Fe-S protein 6 [K03939]
* NDUFS7 (100397239): NADH dehydrogenase [ubiquinone] iron-sulfur protein 7, mitochondrial [K03940; EC 7.1.1.2]
* NDUFS8 (100400083): NADH dehydrogenase [ubiquinone] iron-sulfur protein 8, mitochondrial isoform X1 [K03941; EC 7.1.1.2]
* 108590685: uncharacterized protein LOC108590685 [K03941; EC 7.1.1.2]
* NDUFV1 (100409776): NADH dehydrogenase [ubiquinone] flavoprotein 1, mitochondrial [K03942; EC 7.1.1.2]
* NDUFV2 (100392484): NADH dehydrogenase [ubiquinone] flavoprotein 2, mitochondrial [K03943; EC 7.1.1.2]
* NDUFV3 (100413893): NADH dehydrogenase [ubiquinone] flavoprotein 3, mitochondrial isoform X1 [K03944]
* NDUFA1 (100389053): NADH dehydrogenase [ubiquinone] 1 alpha subcomplex subunit 1 [K03945]
* 108591917: NADH dehydrogenase (ubiquinone) 1 alpha subcomplex subunit 1 [K03945]
* 108592846: NADH dehydrogenase (ubiquinone) 1 alpha subcomplex subunit 1 [K03945]
* 108593294: NADH dehydrogenase (ubiquinone) 1 alpha subcomplex subunit 1 [K03945]
* 118153983: NADH dehydrogenase (ubiquinone) 1 alpha subcomplex subunit 1 [K03945]
* 128929002: NADH dehydrogenase (ubiquinone) 1 alpha subcomplex subunit 1 [K03945]
* NDUFA2 (100395996): NADH dehydrogenase [ubiquinone] 1 alpha subcomplex subunit 2 isoform X2 [K03946]
* NDUFA3 (100399555): NADH dehydrogenase [ubiquinone] 1 alpha subcomplex subunit 3 isoform X2 [K03947]
* 103787884: NADH dehydrogenase (ubiquinone) 1 alpha subcomplex subunit 3 [K03947]
* 108591536: NADH dehydrogenase (ubiquinone) 1 alpha subcomplex subunit 3 [K03947]
* 108593786: NADH dehydrogenase (ubiquinone) 1 alpha subcomplex subunit 3 [K03947]
* COXFA4L2 (100399333): NADH dehydrogenase [ubiquinone] 1 alpha subcomplex subunit 4-like 2 isoform X2 [K03948]
* COXFA4 (100401020): cytochrome c oxidase subunit NDUFA4 [K03948]
* 108588244: NADH dehydrogenase (ubiquinone) 1 alpha subcomplex subunit 4 [K03948]
* 108591145: NADH dehydrogenase (ubiquinone) 1 alpha subcomplex subunit 4 [K03948]
* 108591148: NADH dehydrogenase (ubiquinone) 1 alpha subcomplex subunit 4 [K03948]
* 108591756: NADH dehydrogenase (ubiquinone) 1 alpha subcomplex subunit 4 [K03948]
* 100391205: NADH dehydrogenase (ubiquinone) 1 alpha subcomplex subunit 5 [K03949]
* 100405683: NADH dehydrogenase (ubiquinone) 1 alpha subcomplex subunit 5 [K03949]
* 100407930: NADH dehydrogenase (ubiquinone) 1 alpha subcomplex subunit 5 [K03949]
* NDUFA5 (100412505): NADH dehydrogenase [ubiquinone] 1 alpha subcomplex subunit 5 [K03949]
* 103792673: NADH dehydrogenase (ubiquinone) 1 alpha subcomplex subunit 5 [K03949]
* 103793463: NADH dehydrogenase (ubiquinone) 1 alpha subcomplex subunit 5 [K03949]
* NDUFA6 (100386544): NADH dehydrogenase [ubiquinone] 1 alpha subcomplex subunit 6 [K03950]
* NDUFA7 (100387095): NADH dehydrogenase [ubiquinone] 1 alpha subcomplex subunit 7 [K03951]
* NDUFA8 (100392002): NADH dehydrogenase [ubiquinone] 1 alpha subcomplex subunit 8 [K03952]
* NDUFA9 (100894474): NADH dehydrogenase [ubiquinone] 1 alpha subcomplex subunit 9, mitochondrial [K03953]
* NDUFA10 (118142891): NADH dehydrogenase [ubiquinone] 1 alpha subcomplex subunit 10, mitochondrial isoform X1 [K03954]
* NDUFAB1 (100407958): acyl carrier protein, mitochondrial [K03955]
* NDUFA11 (100397974): NADH dehydrogenase [ubiquinone] 1 alpha subcomplex subunit 11 [K03956]
* NDUFB1 (100414432): NADH dehydrogenase [ubiquinone] 1 beta subcomplex subunit 1 [K03957]
* 108593137: NADH dehydrogenase (ubiquinone) 1 beta subcomplex subunit 1 [K03957]
* NDUFB2 (100403449): NADH dehydrogenase [ubiquinone] 1 beta subcomplex subunit 2, mitochondrial [K03958]
* NDUFB3 (100393424): NADH dehydrogenase [ubiquinone] 1 beta subcomplex subunit 3 [K03959]
* NDUFB4 (100385890): NADH dehydrogenase [ubiquinone] 1 beta subcomplex subunit 4 [K03960]
* 100415627: NADH dehydrogenase (ubiquinone) 1 beta subcomplex subunit 4 [K03960]
* 108588099: NADH dehydrogenase (ubiquinone) 1 beta subcomplex subunit 4 [K03960]
* NDUFB5 (100396715): NADH dehydrogenase [ubiquinone] 1 beta subcomplex subunit 5, mitochondrial isoform X1 [K03961]
* 100401813: NADH dehydrogenase (ubiquinone) 1 beta subcomplex subunit 5 [K03961]
* 100387818: NADH dehydrogenase (ubiquinone) 1 beta subcomplex subunit 6 [K03962]
* 100397671: NADH dehydrogenase (ubiquinone) 1 beta subcomplex subunit 6 [K03962]
* NDUFB6 (100409671): NADH dehydrogenase [ubiquinone] 1 beta subcomplex subunit 6 isoform X2 [K03962]
* NDUFB7 (100397856): NADH dehydrogenase [ubiquinone] 1 beta subcomplex subunit 7 [K03963]
* NDUFB8 (100415640): NADH dehydrogenase [ubiquinone] 1 beta subcomplex subunit 8, mitochondrial [K03964]
* NDUFB9 (100415306): NADH dehydrogenase [ubiquinone] 1 beta subcomplex subunit 9 [K03965]
* NDUFB10 (100393567): NADH dehydrogenase [ubiquinone] 1 beta subcomplex subunit 10 [K03966]
* NDUFC1 (100385056): NADH dehydrogenase [ubiquinone] 1 subunit C1, mitochondrial [K03967]
* NDUFC2 (100895060): NADH dehydrogenase [ubiquinone] 1 subunit C2 [K03968]
* C1QA (100388215): complement C1q subcomponent subunit A isoform X2 [K03986]
* C1QB (100405501): complement C1q subcomponent subunit B [K03987]
* C1QC (100894768): complement C1q subcomponent subunit C [K03988]
* C5 (100389486): complement C5 [K03994]
* C6 (100408852): complement component C6 isoform X1 [K03995]
* C7 (100385053): complement component C7 [K03996]
* C8A (100396921): complement component C8 alpha chain [K03997]
* C8B (100397653): complement component C8 beta chain [K03998]
* C8G (100393717): complement component C8 gamma chain isoform X1 [K03999]
* C9 (100387920): complement component C9 [K04000]
* PRKACG (100392123): LOW QUALITY PROTEIN: cAMP-dependent protein kinase catalytic subunit gamma [K04345; EC 2.7.11.11]
* PRKACA (100400737): LOW QUALITY PROTEIN: cAMP-dependent protein kinase catalytic subunit alpha [K04345; EC 2.7.11.11]
* PRKACB (100407692): cAMP-dependent protein kinase catalytic subunit beta isoform X1 [K04345; EC 2.7.11.11]
* 100407753: cAMP-dependent protein kinase catalytic subunit alpha [K04345; EC 2.7.11.11]
* 100408115: cAMP-dependent protein kinase catalytic subunit gamma-like [K04345; EC 2.7.11.11]
* 100409206: cAMP-dependent protein kinase catalytic subunit gamma-like [K04345; EC 2.7.11.11]
* 118151333: cAMP-dependent protein kinase catalytic subunit alpha-like [K04345; EC 2.7.11.11]
* PPP3CA (100386369): protein phosphatase 3 catalytic subunit alpha isoform X1 [K04348; EC 3.1.3.16]
* PPP3CC (100386452): serine/threonine-protein phosphatase 2B catalytic subunit gamma isoform isoform X5 [K04348; EC 3.1.3.16]
* PPP3CB (100387059): serine/threonine-protein phosphatase 2B catalytic subunit beta isoform isoform X4 [K04348; EC 3.1.3.16]
* MAPK1 (100400700): mitogen-activated protein kinase 1 [K04371; EC 2.7.11.24]
* MAPK3 (100404815): mitogen-activated protein kinase 3 [K04371; EC 2.7.11.24]
* ATF4 (100392193): cyclic AMP-dependent transcription factor ATF-4 [K04374]
* IL1A (100406401): interleukin-1 alpha [K04383]
* RAC1 (100404109): ras-related C3 botulinum toxin substrate 1 isoform X1 [K04392]
* 100895294: LOW QUALITY PROTEIN: ras-related C3 botulinum toxin substrate 1-like [K04392]
* CASP9 (100409028): caspase-9 isoform X3 [K04399; EC 3.4.22.62]
* MAPK9 (100387686): mitogen-activated protein kinase 9 isoform X1 [K04440; EC 2.7.11.24]
* MAPK10 (100390109): mitogen-activated protein kinase 10 isoform X7 [K04440; EC 2.7.11.24]
* MAPK8 (100392721): mitogen-activated protein kinase 8 isoform X1 [K04440; EC 2.7.11.24]
* MAPK11 (100396611): mitogen-activated protein kinase 11 [K04441; EC 2.7.11.24]
* MAPK12 (100396967): mitogen-activated protein kinase 12 [K04441; EC 2.7.11.24]
* MAPK14 (100404377): mitogen-activated protein kinase 14 isoform X2 [K04441; EC 2.7.11.24]
* MAPK13 (100405093): mitogen-activated protein kinase 13 isoform X1 [K04441; EC 2.7.11.24]
* ATF2 (100414156): cyclic AMP-dependent transcription factor ATF-2 [K04450]
* DDIT3 (100385367): DNA damage-inducible transcript 3 protein isoform X3 [K04452]
* 103794361: DNA damage-inducible transcript 3 protein [K04452]
* IL1B (100406769): interleukin-1 beta isoform X1 [K04519]
* SOD1 (100391925): superoxide dismutase [Cu-Zn] [K04565; EC 1.15.1.1]
* CACNA1B (100390442): voltage-dependent N-type calcium channel subunit alpha-1B isoform X1 [K04849]
* CACNA1C (100406735): voltage-dependent L-type calcium channel subunit alpha-1C isoform X36 [K04850]
* CACNA1D (100397940): voltage-dependent L-type calcium channel subunit alpha-1D isoform X11 [K04851]
* CACNA1F (100386041): voltage-dependent L-type calcium channel subunit alpha-1F isoform X1 [K04853]
* CACNA1S (100390112): voltage-dependent L-type calcium channel subunit alpha-1S isoform X1 [K04857]
* ITPR1 (100385763): inositol 1,4,5-trisphosphate receptor type 1 [K04958]
* ITPR2 (118144170): inositol 1,4,5-trisphosphate receptor type 2 isoform X1 [K04959]
* 100390843: inositol 1,4,5-trisphosphate receptor type 3 isoform X1 [K04960]
* RYR1 (100405957): LOW QUALITY PROTEIN: ryanodine receptor 1 [K04961]
* RYR2 (100406916): ryanodine receptor 2 isoform X7 [K04962]
* RYR3 (100397905): ryanodine receptor 3 isoform X6 [K04963]
* GRIN1 (100413857): glutamate receptor ionotropic, NMDA 1 isoform X1 [K05208]
* GRIN2A (100411569): glutamate receptor ionotropic, NMDA 2A isoform X2 [K05209]
* GRIN2B (100415252): glutamate receptor ionotropic, NMDA 2B isoform X1 [K05210]
* GRIN2C (100388195): glutamate receptor ionotropic, NMDA 2C isoform X4 [K05211]
* GRIN2D (100401859): glutamate receptor ionotropic, NMDA 2D isoform X1 [K05212]
* GRIN3A (100395984): glutamate receptor ionotropic, NMDA 3A [K05213]
* GRIN3B (100392161): glutamate receptor ionotropic, NMDA 3B isoform X1 [K05214]
* IL6 (100393440): interleukin-6 precursor [K05405]
* PRNP (100398566): major prion protein [K05634]
* LAMC1 (100401710): laminin subunit gamma-1 [K05635]
* FYN (100391434): tyrosine-protein kinase Fyn isoform X1 [K05703; EC 2.7.10.2]
* VDAC1 (100399873): voltage-dependent anion-selective channel protein 1 isoform X1 [K05862]
* SLC25A5 (100387000): LOW QUALITY PROTEIN: ADP/ATP translocase 2 [K05863]
* SLC25A31 (100397220): ADP/ATP translocase 4 [K05863]
* SLC25A6 (100403424): solute carrier family 25 (mitochondrial adenine nucleotide translocator), member 4/5/6/31 [K05863]
* 100404537: solute carrier family 25 (mitochondrial adenine nucleotide translocator), member 4/5/6/31 [K05863]
* 100405490: solute carrier family 25 (mitochondrial adenine nucleotide translocator), member 4/5/6/31 [K05863]
* 100405844: solute carrier family 25 (mitochondrial adenine nucleotide translocator), member 4/5/6/31 [K05863]
* 100409380: solute carrier family 25 (mitochondrial adenine nucleotide translocator), member 4/5/6/31 [K05863]
* SLC25A4 (100411371): ADP/ATP translocase 1 [K05863]
* 108588103: solute carrier family 25 (mitochondrial adenine nucleotide translocator), member 4/5/6/31 [K05863]
* 128930731: solute carrier family 25 (mitochondrial adenine nucleotide translocator), member 4/5/6/31 [K05863]
* CREB1 (100407681): cyclic AMP-responsive element-binding protein 1 isoform X1 [K05870]
* PRKCD (100395399): protein kinase C delta type [K06068; EC 2.7.11.13]
* PPP3R1 (100388148): calcineurin subunit B type 1 [K06268]
* PPP3R2 (100392986): calcineurin subunit B type 2 [K06268]
* CAV1 (100407940): caveolin-1 isoform X2 [K06278]
* NCAM1 (100398755): neural cell adhesion molecule 1 isoform X1 [K06491]
* NCAM2 (100404503): neural cell adhesion molecule 2 isoform X1 [K06491]
* ADRM1 (100389162): proteasomal ubiquitin receptor ADRM1 isoform X1 [K06691]
* PSMD9 (100399336): 26S proteasome non-ATPase regulatory subunit 9 isoform X1 [K06693]
* 100390144: LOW QUALITY PROTEIN: tubulin alpha-3 chain [K07374]
* 100392213: tubulin alpha-1B chain [K07374]
* 100392817: tubulin alpha-1A chain [K07374]
* TUBA4A (100400294): tubulin alpha-4A chain isoform X3 [K07374]
* TUBA8 (100403861): tubulin alpha-8 chain isoform X1 [K07374]
* 100404055: tubulin alpha-3 chain [K07374]
* TUBA1C (100409161): tubulin alpha-1C chain isoform X1 [K07374]
* TUBAL3 (100410466): tubulin alpha chain-like 3 isoform X1 [K07374]
* 100410702: tubulin alpha-4A chain-like [K07374]
* 118147191: tubulin alpha-3 chain [K07374]
* TUBB2B (100386505): tubulin beta-2B chain [K07375]
* 100386618: LOW QUALITY PROTEIN: tubulin beta-3 chain-like [K07375]
* 100389230: tubulin beta-8 chain [K07375]
* TUBB3 (100394345): LOW QUALITY PROTEIN: tubulin beta-3 chain-like [K07375]
* TUBB4B (100395528): tubulin beta-4B chain [K07375]
* 100400472: LOW QUALITY PROTEIN: tubulin beta chain [K07375]
* 100403851: tubulin beta-8 chain [K07375]
* TUBB6 (100409299): tubulin beta-6 chain isoform X2 [K07375]
* TUBB1 (100409603): tubulin beta-1 chain isoform X1 [K07375]
* TUBB4A (100415692): tubulin beta-4A chain [K07375]
* TUBB (103792349): tubulin beta chain [K07375]
* TUBB2A (118152807): tubulin beta-2A chain [K07375]
* RAC2 (100395636): ras-related C3 botulinum toxin substrate 2 [K07860]
* CYBA (100414967): cytochrome b-245 light chain isoform X2 [K08009]
* NCF2 (100390952): neutrophil cytosol factor 2 isoform X2 [K08010]
* NCF1 (100402613): neutrophil cytosol factor 1 isoform X1 [K08011]
* NCF4 (100393114): neutrophil cytosol factor 4 isoform X1 [K08012]
* CYCS (100401718): cytochrome c [K08738]
* 100406761: cytochrome c [K08738]
* 100413276: cytochrome c [K08738]
* 108588095: cytochrome c [K08738]
* 108591932: cytochrome c [K08738]
* 108591937: cytochrome c [K08738]
* 108592162: cytochrome c [K08738]
* 108593648: cytochrome c [K08738]
* 108593819: cytochrome c [K08738]
* 108593835: cytochrome c [K08738]
* EIF2AK3 (100394186): eukaryotic translation initiation factor 2-alpha kinase 3 isoform X1 [K08860; EC 2.7.11.1]
* CREB5 (100392579): cyclic AMP-responsive element-binding protein 5 isoform X6 [K09047]
* CREB3L3 (100394351): cyclic AMP-responsive element-binding protein 3-like protein 3 [K09048]
* CREB3L1 (100406635): cyclic AMP-responsive element-binding protein 3-like protein 1 isoform X1 [K09048]
* CREB3 (100408954): cyclic AMP-responsive element-binding protein 3 isoform X1 [K09048]
* CREB3L2 (100409637): cyclic AMP-responsive element-binding protein 3-like protein 2 isoform X1 [K09048]
* CREB3L4 (100411140): cyclic AMP-responsive element-binding protein 3-like protein 4 [K09048]
* ATF6B (100411862): cyclic AMP-dependent transcription factor ATF-6 beta isoform X1 [K09049]
* EGR1 (100406530): early growth response 1 [K09203]
* HSPA5 (100389117): endoplasmic reticulum chaperone BiP [K09490; EC 5.6.1.10]
* STIP1 (100409178): stress-induced-phosphoprotein 1 [K09553]
* PPIF (100386343): peptidyl-prolyl cis-trans isomerase F, mitochondrial [K09565; EC 5.2.1.8]
* KIF5A (100386081): kinesin heavy chain [K10396; EC 5.6.1.3]
* KIF5B (100389442): kinesin-1 heavy chain [K10396; EC 5.6.1.3]
* KIF5C (100392318): kinesin heavy chain [K10396; EC 5.6.1.3]
* KLC4 (100385792): kinesin light chain 4 [K10407]
* KLC2 (100393453): kinesin light chain 2 [K10407]
* KLC1 (100394278): kinesin light chain 1 isoform X1 [K10407]
* KLC3 (100398459): kinesin light chain 3 isoform X1 [K10407]
* SEM1 (100400302): 26S proteasome complex subunit SEM1 isoform X1 [K10881]
* NDUFB11 (100415214): NADH dehydrogenase [ubiquinone] 1 beta subcomplex subunit 11, mitochondrial [K11351]
* NDUFA12 (100398383): NADH dehydrogenase [ubiquinone] 1 alpha subcomplex subunit 12 [K11352]
* NDUFA13 (103790691): NADH dehydrogenase [ubiquinone] 1 alpha subcomplex subunit 13 [K11353]
* CCL5 (100389780): C-C motif chemokine 5 [K12499]
* CAV2 (100414174): caveolin-2 isoform X1 [K12958]
* CAV3 (100405927): caveolin-3 [K12959]
* VDAC2 (100399481): voltage-dependent anion-selective channel protein 2 [K15040]
* VDAC3 (100398162): voltage-dependent anion-selective channel protein 3 [K15041]
* MCU (100395618): calcium uniporter protein, mitochondrial isoform X1 [K20858]
* CYBB (100415466): cytochrome b-245 heavy chain [K21421; EC 1.-.-.-]
